Starch and sucrose metabolism - Microcaldota archaeon
KEGG pathway marv00500
Organism: Microcaldota archaeon (Prokaryotes > Archaea > Microcaldota > unclassified Microcaldota)
Genes are placed on KEGG's reference pathway by orthology. The organism may not use every step.
Only part of this genome's gene assignments is listed here.
Class: Metabolism > Carbohydrate metabolism

Reactions:
D-Glucose 1-phosphate <=> D-Glucose 6-phosphate (R08639, EC 5.4.2.2). Catalysed by phosphomannomutase / phosphoglucomutase: ARM1_0816.
